Organism: Catalinimonas alkaloidigena. Proteins placed by automatic annotation (unreviewed entries).

Sub-pathway: 4-methyl-5-(2-phosphoethyl)-thiazole from 5-(2-hydroxyethyl)-4-methylthiazole
Step 1 of 1: hydroxyethylthiazole kinase (EC 2.7.1.50). Genes: thiM (SAMN05421823_101444, A0A1G8XRG7)
  5-(2-hydroxyethyl)-4-methylthiazole + ATP = 4-methyl-5-(2-phosphooxyethyl)-thiazole + ADP + H(+) [RHEA:24212]

Sub-pathway: thiamine phosphate from 4-amino-2-methyl-5-diphosphomethylpyrimidine and 4-methyl-5-(2-phosphoethyl)-thiazole
Step 1 of 1: thiamine phosphate synthase (EC 2.5.1.3). Genes: thiE (SAMN05421823_101443, A0A1G8XQ03)
  2-(2-carboxy-4-methylthiazol-5-yl)ethyl phosphate + 4-amino-2-methyl-5-(diphosphooxymethyl)pyrimidine + 2 H(+) = thiamine phosphate + CO2 + diphosphate [RHEA:47848]
  2-[(2R,5Z)-2-carboxy-4-methylthiazol-5(2H)-ylidene]ethyl phosphate + 4-amino-2-methyl-5-(diphosphooxymethyl)pyrimidine + 2 H(+) = thiamine phosphate + CO2 + diphosphate [RHEA:47844]
  4-methyl-5-(2-phosphooxyethyl)-thiazole + 4-amino-2-methyl-5-(diphosphooxymethyl)pyrimidine + H(+) = thiamine phosphate + diphosphate [RHEA:22328]

Sub-pathway: thiamine diphosphate from thiamine phosphate
Step 1 of 1: thiamine-phosphate kinase (EC 2.7.4.16). Genes: thiL (SAMN05421823_109228, A0A1G9PMU2)
  thiamine phosphate + ATP = thiamine diphosphate + ADP [RHEA:15913]

Not placed at a step:
Member: aminopyrimidine aminohydrolase (EC 3.5.99.2). Genes: SAMN05421823_101441 (A0A1G8XPS2)
  4-amino-5-aminomethyl-2-methylpyrimidine + H2O = 4-amino-5-hydroxymethyl-2-methylpyrimidine + NH4(+) [RHEA:31799]
  thiamine + H2O = 5-(2-hydroxyethyl)-4-methylthiazole + 4-amino-5-hydroxymethyl-2-methylpyrimidine + H(+) [RHEA:17509]

Pathway: thiamine diphosphate biosynthesis (cofactor biosynthesis) in Catalinimonas alkaloidigena.
